Alanine and Aspartate Metabolism in Gordonia paraffinivorans NBRC 108238
Subsystem of EMBL GEMs Gordonia paraffinivorans NBRC 108238, a genome-scale metabolic model of Gordonia paraffinivorans NBRC 108238. It holds 6 reactions and 11 genes.
The model file names no subsystems; reactions are grouped by the subsystem or pathway that their identifiers have in BiGG, VMH, KEGG or MetaCyc, so a group may be only a fragment of its pathway.

1. Alanine racemase (ALAR), EC 5.1.1.1
   L-Alanine ⇌ D-Alanine  (cytosol)
   Genes: WP_006900058.1

2. L-alanine transaminase (ALATA_L), EC 2.6.1.2
   2-Oxoglutarate + L-Alanine ⇌ L-Glutamate + Pyruvate  (cytosol)
   Genes: WP_006898626.1 or WP_040526720.1

3. Aspartate transaminase (ASPTA), EC 2.6.1.1
   2-Oxoglutarate + L-Aspartate ⇌ L-Glutamate + Oxaloacetate  (cytosol)
   Genes: WP_006900103.1 or WP_006902048.1 or E1P53_RS07305

4. L-asparaginase (ASNN), EC 3.5.1.38
   L-Asparagine + H2O → L-Aspartate + Ammonium  (cytosol)
   Genes: WP_006898394.1

5. Asparagine synthase (glutamine-hydrolysing) (ASNS1), EC 6.3.5.4
   L-Aspartate + ATP + L-Glutamine + H2O → AMP + L-Asparagine + L-Glutamate + H+ + Diphosphate  (cytosol)
   Genes: WP_006899363.1 or asnB

6. L-aspartate oxidase (ASPO1), EC 1.4.3.2
   L-Aspartate + H2O + O2 → Hydrogen peroxide + Ammonium + Oxaloacetate  (cytosol)
   Genes: kstD or WP_006900998.1